Cornified envelope formation - Flagellimonas alginilytica
KEGG pathway faj04382
Organism: Flagellimonas alginilytica (Prokaryotes > Bacteria > Bacteroidota > Flagellimonas)
Genes are placed on KEGG's reference pathway by orthology. The organism may not use every step.
Only part of this genome's gene assignments is listed here.
Class: Organismal Systems > Development and regeneration

## Genes
hutH (ABTP35_08730): histidine ammonia-lyase [K01745; EC 4.3.1.3]
